A KEGG organism pathway
Organism: Taeniopygia guttata (zebra finch) (Eukaryotes > Animals > Birds > Passeriformes)
Projected from a reference pathway through KEGG orthologs, so not all of it need apply to this organism.

Interactions and regulation (reference wiring, genes placed by orthology)
DNASE2B indirectly inhibits DNA.
DNA activates CGAS and DDX41.
DNA indirectly activates RIGI.
DDX41 activates STING1.
CGAS induces expression of Cyclic GMP-AMP.
Cyclic GMP-AMP activates STING1 by binding.
RIGI activates MAVS.
MAVS indirectly activates NFKB1/RELA.
MAVS binds STING1.
NFKB1/RELA induces expression of IL6.
SAMHD1 indirectly inhibits DNA.
ADAR indirectly inhibits DNA.
The complex of ZDHHC1 + STING1 activates TBK1 and IKBKE.
IKBKE binds IRF7.
IRF7 induces expression of 100228379 [IFNA] group (100228379 [IFNA], 105760863 [IFNA], 115491042 [IFNA], 116806752 [IFNA]).
TBK1 binds IRF7.
RIPK1 activates IKBKG group (IKBKG, CHUK, IKBKB, 116807244 [IKBKB]) by phosphorylation.
IKBKG group phosphorylates NFKBIA.
NFKBIA dissociates from NFKB1/RELA.
NFKB1/RELA induces expression of 116809123 [CCL4] and CCL17/116809122 [CCL5].
100222284 [CASP8]/100223333 [CASP8] activates CASP3/CASP7.
CASP3/CASP7 activates GSDME.

Genes
DNASE2B (100231880): deoxyribonuclease-2-beta [K01158; EC 3.1.22.1]
CASP3 (100230799): caspase-3 [K02187; EC 3.4.22.56]
FADD (100229649): FAS-associated death domain protein [K02373]
NFKB1 (100221542): nuclear factor NF-kappa-B p105 subunit isoform X2 [K02580]
RIPK1 (100230522): receptor-interacting serine/threonine-protein kinase 1 [K02861; EC 2.7.11.1]
POLR2L (100227696): DNA-directed RNA polymerases I, II, and III subunit RPABC5 [K03007]
POLR2K (100190183): DNA-directed RNA polymerases I, II, and III subunit RPABC4 [K03009]
POLR2E (100222301): DNA-directed RNA polymerases I, II, and III subunit RPABC1 [K03013]
POLR2F (100190705): DNA-directed RNA polymerases I, II, and III subunit RPABC2 [K03014]
POLR3A (100232803): DNA-directed RNA polymerase III subunit RPC1 isoform X2 [K03018; EC 2.7.7.6]
100189957: putative RNA polymerase I 16 kDa polypeptide [K03020]
POLR3B (100231089): DNA-directed RNA polymerase III subunit RPC2 [K03021; EC 2.7.7.6]
POLR3H (100230093): DNA-directed RNA polymerase III subunit RPC8 isoform X1 [K03022]
POLR3C (100231141): DNA-directed RNA polymerase III subunit RPC3 isoform X1 [K03023]
POLR3GL (100228815): DNA-directed RNA polymerase III subunit RPC7-like [K03024]
POLR3F (100220036): DNA-directed RNA polymerase III subunit RPC6 [K03025]
POLR3D (115498101): DNA-directed RNA polymerase III subunit RPC4 isoform X1 [K03026]
POLR1C (100220630): DNA-directed RNA polymerases I and III subunit RPAC1 [K03027]
CASP7 (100218002): caspase-7 [K04397; EC 3.4.22.60]
100222284: caspase-8 [K04398; EC 3.4.22.61]
100223333: caspase-8 [K04398; EC 3.4.22.61]
CHUK (100221281): inhibitor of nuclear factor kappa-B kinase subunit alpha [K04467; EC 2.7.11.10]
IL1B (100227014): interleukin-1 beta isoform X2 [K04519]
NFKBIA (100220015): NF-kappa-B inhibitor alpha [K04734]
RELA (115492066): transcription factor p65 isoform X1 [K04735]
IL6 (100220682): interleukin-6 isoform X2 [K05405]
TBK1 (100225715): serine/threonine-protein kinase TBK1 [K05410; EC 2.7.11.10]
100228379: interferon omega-1 [K05414]
105760863: LOW QUALITY PROTEIN: interferon-like [K05414]
115491042: interferon-like [K05414]
116806752: interferon-like [K05414]
IL18 (100217637): interleukin 18 [K05482]
IKBKB (100225072): inhibitor of nuclear factor kappa-B kinase subunit beta isoform X2 [K07209; EC 2.7.11.10]
116807244: inhibitor of nuclear factor kappa-B kinase subunit beta [K07209; EC 2.7.11.10]
IKBKG (115491960): NF-kappa-B essential modulator isoform X1 [K07210]
IKBKE (100228860): inhibitor of nuclear factor kappa-B kinase subunit epsilon isoform X1 [K07211; EC 2.7.11.10]
MLKL (100223797): mixed lineage kinase domain-like [K08849; EC 2.7.11.1]
IRF7 (100222919): interferon regulatory factor 7 isoform X1 [K09447]
CCL17 (105758643): C-C motif chemokine 17 [K12499]
116809122: C-C motif chemokine 5-like [K12499]
RIGI (100222705): probable ATP-dependent RNA helicase DDX58 isoform X1 [K12646; EC 5.6.2.6]
MAVS (100218625): mitochondrial antiviral-signaling protein [K12648]
STING1 (100218078): stimulator of interferon genes protein isoform X1 [K12654]
116809123: C-C motif chemokine 4 homolog [K12964]
ADAR (100220215): double-stranded RNA-specific adenosine deaminase [K12968; EC 3.5.4.37]
DDX41 (100221383): ATP-dependent RNA helicase DDX41 [K13116; EC 5.6.2.7]
POLR3E (100228888): DNA-directed RNA polymerase III subunit RPC5 isoform X1 [K14721]
G3BP1 (100228112): ras GTPase-activating protein-binding protein 1 isoform X1 [K17265; EC 5.6.2.5, 5.6.2.3]
CGAS (100224044): cyclic GMP-AMP synthase [K17834; EC 2.7.7.86]
ZDHHC1 (100218997): probable palmitoyltransferase ZDHHC1 isoform X1 [K20027; EC 2.3.1.225]
GSDME (100223018): gasdermin-E [K22146]
SAMHD1 (100223268): deoxynucleoside triphosphate triphosphohydrolase SAMHD1 [K22544; EC 3.1.5.-]

This pathway is Cytosolic DNA-sensing pathway - Taeniopygia guttata (zebra finch).
KEGG pathway tgu04623
Class: Organismal Systems > Immune system
